Methionine Metabolism in Leptospira wolffii serovar Khorat str Khorat H2
Subsystem of EMBL GEMs Leptospira wolffii serovar Khorat str Khorat H2, a genome-scale metabolic model of Leptospira wolffii serovar Khorat str Khorat H2. It holds 18 reactions and 13 genes.
The model file names no subsystems; reactions are grouped by the subsystem or pathway that their identifiers have in BiGG, VMH, KEGG or MetaCyc, so a group may be only a fragment of its pathway.

1. Adenosylhomocysteinase, EC 3.3.1.1
   S-Adenosyl-L-homocysteine + H2O <-> Adenosine + L-Homocysteine  (cytosol)
   Genes: WP_016545627.1

2. Cystathionine beta synthase, EC 4.2.1.22
   L-Homocysteine + L-Serine -> L-Cystathionine + H2O  (cytosol)
   Genes: WP_016544873.1

3. Cystathionine g lyase, EC 4.4.1.1
   L-Cystathionine + H2O -> 2-Oxobutanoate + L-Cysteine + Ammonium  (cytosol)

4. Metb1, EC 2.5.1.48
   L-Cysteine + O Acetyl L homoserine -> Acetate + L-Cystathionine + H+  (cytosol)
   Genes: WP_016545791.1 or WP_016546184.1

5. O-succinylhomoserine lyase (L-cysteine), EC 2.5.1.48
   L-Cysteine + O-Succinyl-L-homoserine -> L-Cystathionine + H+ + Succinate  (cytosol)
   Genes: WP_016544931.1 or WP_016545791.1

6. Methionine synthase, EC 2.1.1.13
   5-Methyltetrahydrofolate + L-Homocysteine -> H+ + L-Methionine + 5,6,7,8-Tetrahydrofolate  (cytosol)
   Genes: WP_016545448.1

7. Methionine adenosyltransferase, EC 2.5.1.6
   ATP + H2O + L-Methionine -> S-Adenosyl-L-methionine + Phosphate + Diphosphate  (cytosol)
   Genes: WP_016543398.1

8. Methionine g lyase, EC 4.4.1.11
   H2O + L-Methionine -> 2-Oxobutanoate + Ammonium + Methanethiol  (cytosol)
   Genes: WP_016545791.1

9. Methionine oxidation (spontaneous)
   Hydrogen peroxide + L-Methionine -> H2O + L-Methionine Sulfoxide  (cytosol)
   Genes: none (spontaneous)

10. L-methionine-S-oxide reductase, EC 1.8.4.14
   L-Methionine Sulfoxide + Reduced thioredoxin -> H2O + L-Methionine + Oxidized thioredoxin  (cytosol)
   Genes: WP_016546504.1 or (WP_016546504.1 and WP_016546540.1) or (WP_016546504.1 and WP_040507564.1)

11. Methionine oxidation 2 (spontaneous)
   Hydrogen peroxide + L-Methionine -> H2O + L-methionine-R-sulfoxide  (cytosol)
   Genes: none (spontaneous)

12. L-methionine-R-sulfoxide reductase, EC 1.8.4.14
   L-methionine-R-sulfoxide + Reduced thioredoxin -> H2O + L-Methionine + Oxidized thioredoxin  (cytosol)
   Genes: WP_016545428.1 or (WP_016545428.1 and WP_016546540.1) or (WP_016545428.1 and WP_040507564.1)

13. METS, EC 2.1.1.13
   5-Methyltetrahydrofolate + L-Homocysteine -> L-Methionine + 5,6,7,8-Tetrahydrofolate  (cytosol)
   Genes: WP_016545448.1

14. Homoserine O trans acetylase, EC 2.3.1.31
   Acetyl-CoA + L-Homoserine <-> CoA + O Acetyl L homoserine  (cytosol)
   Genes: WP_016544280.1 or WP_016544931.1 or (WP_016544280.1 and WP_016544399.1)

15. O acetylhomoserine  thiol  lyase, EC 2.5.1.49
   Hydrogen sulfide + O Acetyl L homoserine -> Acetate + H+ + L-Homocysteine  (cytosol)
   Genes: WP_016544931.1 or WP_016545791.1

16. Homoserine O-succinyltransferase, EC 2.3.1.46
   L-Homoserine + Succinyl-CoA -> CoA + O-Succinyl-L-homoserine  (cytosol)

17. O-succinylhomoserine lyase (H2S), EC 2.5.1.48
   Hydrogen sulfide + O-Succinyl-L-homoserine -> H+ + L-Homocysteine + Succinate  (cytosol)
   Genes: WP_016544931.1 or WP_016545791.1

18. O succinylhomoserine lyase  elimination   reversible, EC 4.2.99.9
   H2O + O-Succinyl-L-homoserine -> 2-Oxobutanoate + H+ + Ammonium + Succinate  (cytosol)
   Genes: WP_016545791.1